AGORA2 Dorea formicigenerans ERR2221257: genome-scale metabolic model of Dorea formicigenerans ERR2221257 (version 2.01)
AGORA2 reconstructs the metabolism of human-associated microbes: drafts from KBase/ModelSEED refined with the DEMETER pipeline (Heinken et al. 2023, PMID 36658342).

The model has 1140 reactions, 1033 metabolites and 685 genes. Metabolites by compartment: cytosol 905, extracellular space 128.

Subsystems (reactions, genes):
- Glycerophospholipid metabolism: 177, 23
- Exchange/demand reaction: 140, 122
- Transport, extracellular: 137, 109
- Fatty acid synthesis: 113, 13
- Nucleotide interconversion: 41, 22
- Cell wall biosynthesis: 29, 17
- Vitamin B12 metabolism: 26, 14
- Glycolysis/gluconeogenesis: 26, 25
- Folate metabolism: 23, 13
- Valine, leucine, and isoleucine metabolism: 21, 13
- Ubiquinone and other terpenoid-quinone biosynthesis: 18, 0
- Peptide metabolism: 18, 4
- NAD metabolism: 17, 12
- Pyruvate metabolism: 16, 21
- Glycine, serine, alanine, and threonine metabolism: 16, 22
- Methionine and cysteine metabolism: 15, 17
- Pentose phosphate pathway: 15, 15
- Purine catabolism: 14, 11
- Arginine and proline metabolism: 14, 14
- Reactions with no subsystem: 14, 14
- Terpenoid backbone biosynthesis: 14, 11
- Aminosugar metabolism: 13, 14
- Pyrimidine synthesis: 12, 18
- Purine synthesis: 11, 10
- Vitamin B2 metabolism: 11, 10
- Histidine metabolism: 11, 11
- Phenylalanine metabolism: 11, 12
- Pyrimidine catabolism: 11, 9
- Pentose and glucuronate interconversions: 10, 9
- Starch and sucrose metabolism: 10, 7
- Thiamine metabolism: 9, 11
- CoA synthesis: 8, 6
- Tryptophan metabolism: 8, 2
- Lysine metabolism: 7, 6
- Vitamin B6 metabolism: 7, 7
- Alanine and aspartate metabolism: 7, 8
- Heme synthesis: 7, 3
- Glyoxylate and dicarboxylate metabolism: 7, 12
- Urea cycle: 6, 3
- Citric acid cycle: 6, 5
- Glutamate metabolism: 6, 8
- Galactose metabolism: 5, 5
- Propanoate metabolism: 4, 9
- Nucleotide salvage pathway: 4, 3
- Glutathione metabolism: 4, 4
- Cholesterol metabolism: 4, 3
- Fructose and mannose metabolism: 4, 5
- Unassigned: 4, 5
- Beta-alanine metabolism: 3, 1
- Fatty acid oxidation: 3, 5
- Tyrosine metabolism: 3, 4
- Biotin metabolism: 2, 6
- Nucleotide sugar metabolism: 2, 3
- Lipopolysaccharide biosynthesis: 2, 2
- tRNA Charging: 2, 1
- Inositol phosphate metabolism: 1, 1
- Benzoate degradation: 1, 4
- Tetrahydrobiopterin metabolism: 1, 1
- Miscellaneous: 1, 0
- Squalene and cholesterol synthesis: 1, 1
- Butanoate metabolism: 1, 1
- Oxidative phosphorylation: 1, 1
- Others: 1, 1
- Lipoate metabolism: 1, 1
- Selenoamino acid metabolism: 1, 1
- ROS detoxification: 1, 7
- Sulfur metabolism: 1, 3